Hydrogen sulfide biosynthesis in Micromonospora eburnea

Class: Sulfur metabolism. Proteins placed by automatic annotation (unreviewed entries).

Sub-pathway: sulfite from sulfate
Step 1 of 3: sulfate adenylyltransferase (EC 2.7.7.4). Genes: cysN (GA0070604_0674, A0A1C6TT96)
  sulfate + ATP + H(+) = adenosine 5'-phosphosulfate + diphosphate [RHEA:18133]
Step 2 of 3: adenylyl-sulfate kinase (EC 2.7.1.25). Genes: cysC (GA0070604_5513, A0A1C6VI93)
  adenosine 5'-phosphosulfate + ATP = 3'-phosphoadenylyl sulfate + ADP + H(+) [RHEA:24152]
